A KEGG organism pathway
Organism: Anopheles moucheti (Eukaryotes > Animals > Insects > Diptera)
The steps and any description are KEGG's general ones. This genome's genes are matched to them by orthology.

Reaction sequence 1
1. Dolichyl phosphate => N-Acetyl-D-glucosaminyldiphosphodolichol. UDP-N-acetyl-alpha-D-glucosamine + Dolichyl phosphate <=> UMP + N-Acetyl-D-glucosaminyldiphosphodolichol (R05969, EC 2.7.8.15). Catalysed by UDP-N-acetylglucosamine--dolichyl-phosphate N-acetylglucosaminephosphotransferase: Alg7 (128300981).
2. N-Acetyl-D-glucosaminyldiphosphodolichol => N,N'-Chitobiosyldiphosphodolichol. UDP-N-acetyl-D-glucosamine + N-Acetyl-D-glucosaminyldiphosphodolichol <=> UDP + N,N'-Chitobiosyldiphosphodolichol (R05970, EC 2.4.1.141). Catalysed by beta-1,4-N-acetylglucosaminyltransferase: Alg13 (128299829); beta-1,4-N-acetylglucosaminyltransferase: Alg14 (128310216).
3. N,N'-Chitobiosyldiphosphodolichol => (GlcNAc)2 (Man)1 (PP-Dol)1. GDP-D-mannose + N,N'-Chitobiosyldiphosphodolichol <=> GDP + G00003 (R05972, EC 2.4.1.142). Catalysed by beta-1,4-mannosyltransferase: Alg1 (128304581).
4. (GlcNAc)2 (Man)1 (PP-Dol)1 => (GlcNAc)2 (Man)2 (PP-Dol)1. GDP-D-mannose + G00003 <=> GDP + G00004 (R05973, EC 2.4.1.132). Catalysed by alpha-1,3/alpha-1,6-mannosyltransferase: Alg2 (128296849).
5. (GlcNAc)2 (Man)2 (PP-Dol)1 => (GlcNAc)2 (Man)3 (PP-Dol)1. GDP-D-mannose + G00004 <=> GDP + G00005 (R06238, EC 2.4.1.257). Catalysed by alpha-1,3/alpha-1,6-mannosyltransferase: Alg2.
6. (GlcNAc)2 (Man)3 (PP-Dol)1 => (GlcNAc)2 (Man)4 (PP-Dol)1. G00005 + GDP-D-mannose <=> G10526 + GDP (R06127, EC 2.4.1.131). Catalysed by alpha-1,2-mannosyltransferase: Alg11 (128297623).
7. (GlcNAc)2 (Man)4 (PP-Dol)1 => (GlcNAc)2 (Man)5 (PP-Dol)1. G10526 + GDP-D-mannose <=> G00006 + GDP (R06128, EC 2.4.1.131). Catalysed by alpha-1,2-mannosyltransferase: Alg11.
8. (GlcNAc)2 (Man)5 (PP-Dol)1 => (GlcNAc)2 (Man)6 (PP-Dol)1. Dolichyl phosphate D-mannose + G00006 <=> Dolichyl phosphate + G10595 (R06258, EC 2.4.1.258). Catalysed by alpha-1,3-mannosyltransferase: Alg3 (128303371).
9. (GlcNAc)2 (Man)6 (PP-Dol)1 => (GlcNAc)2 (Man)7 (PP-Dol)1. Dolichyl phosphate D-mannose + G10595 <=> Dolichyl phosphate + G10596 (R06259, EC 2.4.1.259). Catalysed by alpha-1,2-mannosyltransferase: Alg9 (128299844).
10. (GlcNAc)2 (Man)7 (PP-Dol)1 => (GlcNAc)2 (Man)8 (PP-Dol)1. Dolichyl phosphate D-mannose + G10596 <=> Dolichyl phosphate + G10597 (R06260, EC 2.4.1.260). Catalysed by alpha-1,6-mannosyltransferase: Alg12 (128306684).
11. (GlcNAc)2 (Man)8 (PP-Dol)1 => (GlcNAc)2 (Man)9 (PP-Dol)1. Dolichyl phosphate D-mannose + G10597 <=> Dolichyl phosphate + G00007 (R06261, EC 2.4.1.261). Catalysed by alpha-1,2-mannosyltransferase: Alg9.
12. From the substrate of step 1: Dolichyl phosphate => Dolichyl beta-D-glucosyl phosphate. UDP-glucose + Dolichyl phosphate <=> UDP + Dolichyl beta-D-glucosyl phosphate (R01005, EC 2.4.1.117). Catalysed by dolichyl-phosphate beta-glucosyltransferase: wol (128303643).
13. Dolichyl beta-D-glucosyl phosphate + (GlcNAc)2 (Man)9 (PP-Dol)1 => (Glc)1 (GlcNAc)2 (Man)9 (PP-Dol)1. Dolichyl D-glucosyl phosphate + G00007 <=> Dolichyl phosphate + G10598 (R06262, EC 2.4.1.267). Catalysed by alpha-1,3-glucosyltransferase: gny (128300183).
14. (Glc)1 (GlcNAc)2 (Man)9 (PP-Dol)1 => (Glc)2 (GlcNAc)2 (Man)9 (PP-Dol)1. Dolichyl D-glucosyl phosphate + G10598 <=> Dolichyl phosphate + G10599 (R06263, EC 2.4.1.265). Catalysed by alpha-1,3-glucosyltransferase: xit (128297116).
15. (Glc)2 (GlcNAc)2 (Man)9 (PP-Dol)1 => (Glc)3 (GlcNAc)2 (Man)9 (PP-Dol)1. Dolichyl D-glucosyl phosphate + G10599 <=> Dolichyl phosphate + G00008 (R06264, EC 2.4.1.256). Catalysed by alpha-1,2-glucosyltransferase: Alg10 (128309671).

Reaction sequence 2 (genes listed for only part of it)
1. (Glc)3 (GlcNAc)2 (Man)9 (Asn)1 => (Glc)2 (GlcNAc)2 (Man)9 (Asn)1. Reaction R05979. No gene is listed for this step.
2. (Glc)2 (GlcNAc)2 (Man)9 (Asn)1 => (Glc)1 (GlcNAc)2 (Man)9 (Asn)1. H2O + G00171 <=> D-Glucose + G00010 (R05980, EC 3.2.1.207). Catalysed by mannosyl-oligosaccharide alpha-1,3-glucosidase: GCS2alpha (128306846).
3. (Glc)1 (GlcNAc)2 (Man)9 (Asn)1 => (GlcNAc)2 (Man)9 (Asn)1. H2O + G00010 <=> D-Glucose + G00011 (R05981, EC 3.2.1.207). Catalysed by mannosyl-oligosaccharide alpha-1,3-glucosidase: GCS2alpha.
4. (GlcNAc)2 (Man)9 (Asn)1 => (GlcNAc)2 (Man)8 (Asn)1. H2O + G00011 <=> D-Mannose + G10694 (R06722, EC 3.2.1.209). Catalysed by endoplasmic reticulum Man9GlcNAc2 1,2-alpha-mannosidase: alpha-Man-Ib (128309989).
5. (GlcNAc)2 (Man)8 (Asn)1 => (GlcNAc)2 (Man)5 (Asn)1. G10694 + 3 H2O <=> G00012 + 3 D-Mannose (R12479, EC 3.2.1.113). Catalysed by mannosyl-oligosaccharide alpha-1,2-mannosidase: alpha-Man-Ia (128306333).

Further reactions
* (GlcNAc)3 (Man)5 (Asn)1 => (GlcNAc)3 (Man)3 (Asn)1. G00013 + 2 H2O <=> G00014 + 2 alpha-D-Mannose (R05984, EC 3.2.1.114). Catalysed by alpha-mannosidase II: alpha-Man-IIa (128299381).
* (GlcNAc)3 (Man)3 (Asn)1 => (GlcNAc)4 (Man)3 (Asn)1. UDP-N-acetyl-D-glucosamine + G00014 <=> UDP + G00015 (R05985, EC 2.4.1.143). Catalysed by alpha-1,6-mannosyl-glycoprotein beta-1,2-N-acetylglucosaminyltransferase: Mgat2 (128310133).
* (GlcNAc)4 (Man)3 (Asn)1 => (GlcNAc)5 (Man)3 (Asn)1. UDP-N-acetyl-D-glucosamine + G00015 <=> UDP + G00020 (R05987, EC 2.4.1.145). Catalysed by alpha-1,3-mannosylglycoprotein beta-1,4-N-acetylglucosaminyltransferase A/B: Mgat4a (128300580).
* (Glc)3 (GlcNAc)2 (Man)9 (PP-Dol)1 + Protein asparagine => Dolichyl diphosphate + (Glc)3 (GlcNAc)2 (Man)9 (Asn)1. Protein asparagine + G00008 <=> Dolichyl diphosphate + G00009 (R05976, EC 2.4.99.18). Catalysed by dolichyl-diphosphooligosaccharide---protein glycosyltransferase: Stt3A (128307377), Stt3B (128304973); dolichyl-diphosphooligosaccharide---protein glycosyltransferase subunit 1 (ribophorin I): 128301787; dolichyl-diphosphooligosaccharide---protein glycosyltransferase subunit 2 (ribophorin II): OstDelta (128302161); dolichyl-diphosphooligosaccharide---protein glycosyltransferase subunit DAD1/OST2: Dad1 (128304200); dolichyl-diphosphooligosaccharide---protein glycosyltransferase subunit DDOST/WBP1: Ost48 (128302009); dolichyl-diphosphooligosaccharide---protein glycosyltransferase subunit MAGT1/TUSC3: Ostgamma (128301639); oligosaccharyltransferase complex subunit OSTC: 128302068; transmembrane protein 258: kud (128301560).
* Dolichol => Dolichyl phosphate. CTP + Dolichol <=> CDP + Dolichyl phosphate (R01018, EC 2.7.1.108). Catalysed by dolichol kinase: Dolk (128298548).
* GDP-mannose + Dolichyl phosphate => Dolichyl phosphate D-mannose. GDP-mannose + Dolichyl phosphate <=> GDP + Dolichyl phosphate D-mannose (R01009, EC 2.4.1.83). Catalysed by dolichol-phosphate mannosyltransferase: Dpm1 (128301490); dolichol-phosphate mannosyltransferase subunit 3: Dpm3 (128298937).
* (GlcNAc)2 (Man)5 (Asn)1 => (GlcNAc)3 (Man)5 (Asn)1. UDP-N-acetyl-D-glucosamine + G00012 <=> UDP + G00013 (R05983, EC 2.4.1.101). Catalysed by alpha-1,3-mannosyl-glycoprotein beta-1,2-N-acetylglucosaminyltransferase: 128301756.
* Dolichyl diphosphate => Dolichyl phosphate. Dolichyl diphosphate + H2O <=> Dolichyl phosphate + Orthophosphate (R01004, EC 3.6.1.43). Catalysed by dolichyldiphosphatase: 128297179.
* Polyprenol => Dolichol. Dolichol + NADP+ <=> Polyprenol + NADPH + H+ (R12299, EC 1.3.1.94). Catalysed by 3-oxo-5-alpha-steroid 4-dehydrogenase 3 / polyprenol reductase: 128303631.
* ditrans,polycis-Polyprenal => Dolichal. Dolichal + NADP+ <=> ditrans,polycis-Polyprenal + NADPH + H+ (R13444, EC 1.3.1.94). Catalysed by 3-oxo-5-alpha-steroid 4-dehydrogenase 3 / polyprenol reductase: 128303631.

Interactions and regulation (reference wiring, genes placed by orthology)
* Key: -> activation, -| inhibition, => induced expression, =| repressed expression, --- binding, -+- dissociation, ..> indirect effect, -/- lost interaction, ... state change.
* alpha-Man-Ib is linked to alpha-Man-Ia (relation type not given)
* alpha-Man-Ia is linked to 128301756 [MGAT1] (relation type not given)

Compounds on the reference map, across all species
GDP-mannose; Dolichyl phosphate; Dolichol; Dolichyl diphosphate; Dolichyl beta-D-glucosyl phosphate; Protein asparagine; Dolichyl phosphate D-mannose; Polyprenol; N-Acetyl-D-glucosaminyldiphosphodolichol; N,N'-Chitobiosyldiphosphodolichol; (GlcNAc)2 (Man)1 (PP-Dol)1; (GlcNAc)2 (Man)2 (PP-Dol)1; (GlcNAc)2 (Man)3 (PP-Dol)1; (GlcNAc)2 (Man)5 (PP-Dol)1; (GlcNAc)2 (Man)9 (PP-Dol)1; (Glc)3 (GlcNAc)2 (Man)9 (PP-Dol)1; (Glc)3 (GlcNAc)2 (Man)9 (Asn)1; (Glc)1 (GlcNAc)2 (Man)9 (Asn)1; (GlcNAc)2 (Man)9 (Asn)1; (GlcNAc)2 (Man)5 (Asn)1; (GlcNAc)3 (Man)5 (Asn)1; (GlcNAc)3 (Man)3 (Asn)1; (GlcNAc)4 (Man)3 (Asn)1; Core fucose; (Gal)2 (GlcNAc)4 (LFuc)1 (Man)3 (Asn)1; DS 3; (GlcNAc)5 (Man)3 (Asn)1; (GlcNAc)5 (Man)3 (Asn)1; (GlcNAc)6 (Man)3 (Asn)1; (GlcNAc)7 (Man)3 (Asn)1; (Glc)2 (GlcNAc)2 (Man)9 (Asn)1; (GlcNAc)2 (Man)4 (PP-Dol)1; (GlcNAc)2 (Man)6 (PP-Dol)1; (GlcNAc)2 (Man)7 (PP-Dol)1; (GlcNAc)2 (Man)8 (PP-Dol)1; (Glc)1 (GlcNAc)2 (Man)9 (PP-Dol)1; (Glc)2 (GlcNAc)2 (Man)9 (PP-Dol)1; (GlcNAc)2 (Man)8 (Asn)1

This pathway is N-Glycan biosynthesis - Anopheles moucheti.
KEGG pathway amou00510
Class: Metabolism > Glycan biosynthesis and metabolism

N-glycans or asparagine-linked glycans are major constituents of glycoproteins in eukaryotes. N-glycans are covalently attached to asparagine with the consensus sequence of Asn-X-Ser/Thr by an N-glycosidic bond, GlcNAc b1- Asn. Biosynthesis of N-glycans begins on the cytoplasmic face of the ER membrane with the transferase reaction of UDP-GlcNAc and the lipid-like precursor P-Dol (dolichol phosphate) to generate GlcNAc a1- PP-Dol. After sequential addition of monosaccharides by ALG glycosyltransferases, the N-glycan precursor is attached by the OST (oligosaccharyltransferase) complex to the polypeptide chain that is being synthesized and translocated through the ER membrane. The protein-bound N-glycan precursor is subsequently trimmed, extended, and modified in the ER and Golgi by a complex series of reactions catalyzed by membrane-bound glycosidases and glycosyltransferases. N-glycans thus synthesized are classified into three types: high-mannose type, complex type, and hybrid type. Defects in N-glycan biosynthesis lead to a variety of human diseases known as congenital disorders of glycosylation.

Modules complete in this genome
* N-glycan precursor biosynthesis (M00055)
* N-glycosylation by oligosaccharyltransferase (M00072)

Related pathways
* Fructose and mannose metabolism; Other glycan degradation; Various types of N-glycan biosynthesis; Mannose type O-glycan biosynthesis; Amino sugar and nucleotide sugar metabolism; Glycosylphosphatidylinositol (GPI)-anchor biosynthesis; Terpenoid backbone biosynthesis
